A KEGG organism pathway
Organism: Larus michahellis (yellow-legged gull) (Eukaryotes > Animals > Birds > other Neoaves)
The steps and any description are KEGG's general ones. This genome's genes are matched to them by orthology.
Only part of this genome's gene assignments is listed here.

## Reaction sequence 1 (genes listed for only part of it)
1) D-Galactose <=> alpha-D-Galactose (R10619, EC 5.1.3.3). Catalysed by aldose 1-epimerase: GALM (141740423).
2) alpha-D-Galactose => alpha-D-Galactose 1-phosphate. ATP + alpha-D-Galactose <=> ADP + alpha-D-Galactose 1-phosphate (R01092, EC 2.7.1.6). Catalysed by galactokinase: GALK1 (141751208).
3) alpha-D-Galactose 1-phosphate + UDP-glucose <=> UDP-alpha-D-galactose + D-Glucose 1-phosphate. Reaction R00955.
4) UDP-alpha-D-galactose <=> UDP-glucose. UDP-glucose <=> UDP-alpha-D-galactose (R00291, EC 5.1.3.2). Catalysed by UDP-glucose 4-epimerase: GALE (141733127).

## Further reactions
* D-Galactose <=> Galactitol. D-Galactose + NADH + H+ <=> Galactitol + NAD+ (R01093, EC 1.1.1.21). Catalysed by aldehyde reductase: 141742543.
* D-Tagatose 6-phosphate <=> D-Tagatose 1,6-bisphosphate. D-Tagatose 6-phosphate + ATP <=> D-Tagatose 1,6-bisphosphate + ADP (R03236, EC 2.7.1.11). Catalysed by 6-phosphofructokinase 1: PFKM (141733873), PFKP (141738643), PFKL (141744383).
* D-Tagatose 6-phosphate <=> D-Tagatose 1,6-bisphosphate. CTP + D-Tagatose 6-phosphate <=> CDP + D-Tagatose 1,6-bisphosphate (R03237, EC 2.7.1.11). Catalysed by 6-phosphofructokinase 1: PFKM, PFKP, PFKL.
* D-Tagatose 6-phosphate <=> D-Tagatose 1,6-bisphosphate. UTP + D-Tagatose 6-phosphate <=> UDP + D-Tagatose 1,6-bisphosphate (R03238, EC 2.7.1.11). Catalysed by 6-phosphofructokinase 1: PFKM, PFKP, PFKL.
* D-Tagatose 6-phosphate <=> D-Tagatose 1,6-bisphosphate. ITP + D-Tagatose 6-phosphate <=> IDP + D-Tagatose 1,6-bisphosphate (R03239, EC 2.7.1.11). Catalysed by 6-phosphofructokinase 1: PFKM, PFKP, PFKL.
* D-Galactose <=> Galactitol. D-Galactose + NADPH + H+ <=> Galactitol + NADP+ (R01095, EC 1.1.1.21). Catalysed by aldehyde reductase: 141742543.
* UDP-alpha-D-galactose => Lactose. UDP-alpha-D-galactose + D-Glucose <=> UDP + Lactose (R00503, EC 2.4.1.22). Catalysed by beta-1,4-galactosyltransferase 1: B4GALT1 (141736108); beta-1,4-galactosyltransferase 2: B4GALT2 (141747097).
* Lactose => alpha-D-Glucose + D-Galactose. Lactose + H2O <=> alpha-D-Glucose + D-Galactose (R01678, EC 3.2.1.108, 3.2.1.23). Catalysed by lactase-phlorizin hydrolase: LCT (141746838); beta-galactosidase: GLB1 (141738998).
* alpha-D-Glucose <=> alpha-D-Glucose 6-phosphate. ATP + alpha-D-Glucose <=> ADP + alpha-D-Glucose 6-phosphate (R01786, EC 2.7.1.1, 2.7.1.2). Catalysed by hexokinase: 141733445, 141745271, 141745272, HK3 (141749931); glucokinase: GCK (141733328).
* alpha-D-Glucose 6-phosphate <=> alpha-D-Glucose. alpha-D-Glucose 6-phosphate + H2O <=> alpha-D-Glucose + Orthophosphate (R01788, EC 3.1.3.9). Catalysed by glucose-6-phosphatase: G6PC3 (141732534), G6PC1 (141732827), G6PC2 (141746922).
* alpha-D-Galactosyl-(1->3)-1D-myo-inositol <=> D-Galactose + myo-Inositol. alpha-D-Galactosyl-(1->3)-1D-myo-inositol + H2O <=> myo-Inositol + D-Galactose (R01194, EC 3.2.1.22). Catalysed by alpha-galactosidase: GLA (141748437).
* Raffinose => Sucrose. Raffinose + H2O <=> D-Galactose + Sucrose (R01103, EC 3.2.1.22). Catalysed by alpha-galactosidase: GLA.
* Sucrose => D-Glucose + D-Fructose. Sucrose + H2O <=> D-Fructose + D-Glucose (R00801, EC 3.2.1.20). Catalysed by maltase-glucoamylase: SI (141744526); lysosomal alpha-glucosidase: 141747044, GAA (141751412); neutral alpha-glucosidase C: GANC (141742422).
* Melibiose => D-Galactose + D-Glucose. Melibiose + H2O <=> D-Galactose + D-Glucose (R01101, EC 3.2.1.22). Catalysed by alpha-galactosidase: GLA.
* Stachyose => D-Galactose + Raffinose. Stachyose + H2O <=> Raffinose + D-Galactose (R03634, EC 3.2.1.22). Catalysed by alpha-galactosidase: GLA.
* D-Gal alpha 1->6D-Gal alpha 1->6D-Glucose => Melibiose + D-Galactose. D-Gal alpha 1->6D-Gal alpha 1->6D-Glucose + H2O <=> D-Galactose + Melibiose (R05549, EC 3.2.1.22). Catalysed by alpha-galactosidase: GLA.
* D-Glucose 1-phosphate <=> UDP-glucose. UTP + D-Glucose 1-phosphate <=> Diphosphate + UDP-glucose (R00289, EC 2.7.7.9). Catalysed by UTP--glucose-1-phosphate uridylyltransferase: UGP2 (141740453).
* D-Glucose 1-phosphate <=> alpha-D-Glucose 6-phosphate (R00959, EC 5.4.2.2). Catalysed by phosphoglucomutase: PGM1 (141747897); phosphoglucomutase / phosphopentomutase: PGM2 (141743503).
* 3-beta-D-Galactosyl-sn-glycerol <=> Glycerol + D-Galactose. 3-beta-D-Galactosyl-sn-glycerol + H2O <=> D-Galactose + Glycerol (R01104, EC 3.2.1.22). Catalysed by alpha-galactosidase: GLA.
* Epimelibiose <=> D-Mannose + D-Galactose. Epimelibiose + H2O <=> D-Mannose + D-Galactose (R01329, EC 3.2.1.22). Catalysed by alpha-galactosidase: GLA.
* Melibiitol <=> D-Sorbitol + D-Galactose. Melibiitol + H2O <=> D-Sorbitol + D-Galactose (R02926, EC 3.2.1.22). Catalysed by alpha-galactosidase: GLA.

The pathway described above: Galactose metabolism - Larus michahellis (yellow-legged gull)
KEGG pathway lmic00052
Class: Metabolism > Carbohydrate metabolism

## Modules complete in this genome
* Galactose degradation, Leloir pathway, galactose => alpha-D-glucose-1P (M00632)
* UDP-Gal biosynthesis, Gal => UDP-Gal (M00554)
